Toluene degradation - Azospirillum brasilense Az39
KEGG pathway abq00623
Organism: Azospirillum brasilense Az39 (Prokaryotes > Bacteria > Alphaproteobacteria > Azospirillum)
Genes are placed on KEGG's reference pathway by orthology. The organism may not use every step.
Class: Metabolism > Xenobiotics biodegradation and metabolism

Reactions
3-Chloro-2-methyldienelactone => 3-Chloro-2-methylmaleylacetate. 3-Chloro-2-methyldienelactone + H2O <=> 3-Chloro-2-methylmaleylacetate (R09220, EC 3.1.1.45). Catalysed by carboxymethylenebutenolidase: ABAZ39_08045.
2-Chloro-5-methyl-cis-dienelactone => 2-Chloro-5-methylmaleylacetate. 2-Chloro-5-methyl-cis-dienelactone + H2O <=> 2-Chloro-5-methylmaleylacetate (R09222, EC 3.1.1.45). Catalysed by carboxymethylenebutenolidase: ABAZ39_08045.
2-Chloro-5-methylmaleylacetate => 5-Methylmaleylacetate. 2-Chloro-5-methylmaleylacetate + NADH + H+ <=> 5-Methylmaleylacetate + NAD+ + Hydrochloric acid (R09223, EC 1.3.1.32). Catalysed by maleylacetate reductase: ABAZ39_29015.
5-Methylmaleylacetate => 2-Methyl-3-oxoadipate. 5-Methylmaleylacetate + NADH + H+ <=> 2-Methyl-3-oxoadipate + NAD+ (R09224, EC 1.3.1.32). Catalysed by maleylacetate reductase: ABAZ39_29015.

Compounds on the reference map, across all species
Succinyl-CoA; 4-Hydroxybenzoate; Benzoate; 3,4-Dihydroxybenzoate; Benzaldehyde; Benzoyl-CoA; Benzyl alcohol; 3-Hydroxybenzoate; 4-Hydroxybenzaldehyde; Toluene; 3-Cresol; 4-Cresol; o-Cresol; 4-Sulfobenzoate; 2,3-Dihydroxytoluene; 3-Hydroxybenzaldehyde; 3-Hydroxybenzyl alcohol; 3-Methyl-cis,cis-hexadienedioate; 3-Methylmuconolactone; 4-Methylmuconolactone; Toluene-cis-dihydrodiol; Toluene-4-sulfonate; 4-Sulfobenzyl alcohol; 4-Sulfobenzaldehyde; 4-Methylcatechol; Benzylsuccinate; Benzylsuccinyl-CoA; E-Phenylitaconyl-CoA; (2S)-[(R)-Hydroxy(phenyl)methyl]succinyl-CoA; (S)-2-Benzoylsuccinyl-CoA; 2,4-Dimethylphenol; 2,4-Dichlorotoluene; 4,6-Dichloro-3-methyl-cis-1,2-dihydroxycyclohexa-3,5-diene; 4,6-Dichloro-3-methylcatechol; 3,5-Dichloro-2-methylmuconate; 2-Chloro-5-methyl-cis-dienelactone; 2-Chloro-5-methylmaleylacetate; 5-Methylmaleylacetate; 2-Methyl-3-oxoadipate; 3,5-Dichloro-2-methylmuconolactone; 3-Chloro-2-methyldienelactone; 3-Chloro-2-methylmaleylacetate; 4-Methyl-3-oxoadipate-enol-lactone; 4-Methyl-3-oxoadipate; 4-Hydroxy-3-methylbenzaldehyde; 4-Hydroxy-3-methylbenzoate; 4-Hydroxyisophthalate

Related pathways
Benzoate degradation; Xylene degradation
